Glycolate biosynthesis in Castellaniella defragrans 65Phen

Class: Organic acid metabolism. Proteins placed by automatic annotation (unreviewed entries).

Sub-pathway: glycolate from 2-phosphoglycolate
Step 1 of 1: phosphoglycolate phosphatase (EC 3.1.3.18). Genes: BN940_17301 (W8X1C3)
  2-phosphoglycolate + H2O = glycolate + phosphate [RHEA:14369]
